A KEGG organism pathway
Organism: Bacteroides intestinalis (Prokaryotes > Bacteria > Bacteroidota > Bacteroides)
Genes are placed on KEGG's reference pathway by orthology. The organism may not use every step.

Reactions
Glutathione => Glutathione disulfide. Hydrogen peroxide + 2 Glutathione <=> Glutathione disulfide + 2 H2O (R00274, EC 1.11.1.9). Catalysed by glutathione peroxidase: DXK01_017735.
Cys-Gly => Glycine + L-Cysteine. Cys-Gly + H2O <=> L-Cysteine + Glycine (R00899, EC 3.4.13.-). Catalysed by dipeptidase D: DXK01_009495, DXK01_020610.
R-S-Cysteinylglycine => S-Substituted L-cysteine + Glycine. R-S-Cysteinylglycine + H2O <=> S-Substituted L-cysteine + Glycine (R04951, EC 3.4.13.-). Catalysed by dipeptidase D: DXK01_009495, DXK01_020610.
NADP+ => NADPH. Isocitrate + NADP+ <=> 2-Oxoglutarate + CO2 + NADPH + H+ (R00267, EC 1.1.1.42). Catalysed by isocitrate dehydrogenase: DXK01_022195.
NADP+ => NADPH. 6-Phospho-D-gluconate + NADP+ <=> D-Ribulose 5-phosphate + CO2 + NADPH + H+ (R01528, EC 1.1.1.44). Catalysed by 6-phosphogluconate dehydrogenase: gnd (DXK01_018640).
NADP+ => NADPH. beta-D-Glucose 6-phosphate + NADP+ <=> D-Glucono-1,5-lactone 6-phosphate + NADPH + H+ (R02736, EC 1.1.1.363, 1.1.1.49). Catalysed by glucose-6-phosphate 1-dehydrogenase: zwf (DXK01_018635).

Name of this pathway: Glutathione metabolism - Bacteroides intestinalis
KEGG pathway bis00480
Class: Metabolism > Metabolism of other amino acids
